FMN biosynthesis in Aurantiacibacter atlanticus

Class: Cofactor biosynthesis. Proteins placed by automatic annotation (unreviewed entries).

Sub-pathway: FMN from riboflavin (ATP route)
Step 1 of 1: riboflavin kinase (EC 2.7.1.26); FAD synthase (EC 2.7.7.2). Genes: CP97_02490 (A0A0H4V968)
  riboflavin + ATP = FMN + ADP + H(+) [RHEA:14357]
  FMN + ATP + H(+) = FAD + diphosphate [RHEA:17237]
